A KEGG organism pathway
Organism: Schlesneria sphaerica (Prokaryotes > Bacteria > Planctomycetota > Schlesneria)
Projected from a reference pathway through KEGG orthologs, so not all of it need apply to this organism.
Only part of this genome's gene assignments is listed here.

[Reactions]
* dTDP-glucose => dTDP-4-oxo-6-deoxy-D-glucose. dTDP-glucose <=> dTDP-4-oxo-6-deoxy-D-glucose + H2O (R06513, EC 4.2.1.46). Catalysed by dTDP-glucose 4,6-dehydratase: rfbB (ACGY09_01870).
* D-Glucose 1-phosphate <=> D-Glucose 6-phosphate (R08639, EC 5.4.2.2). Catalysed by phosphoglucomutase: pgm (ACGY09_05390).

The pathway described above: Streptomycin biosynthesis - Schlesneria sphaerica
KEGG pathway sspe00521
Class: Metabolism > Biosynthesis of other secondary metabolites

[Modules complete in this genome]
* dTDP-L-Rha biosynthesis, Glc-1P => dTDP-L-Rha (M00793)
